N-acetylneuraminate metabolism in Bombycilla garrulus

Class: Amino-sugar metabolism. Proteins placed by automatic annotation (unreviewed entries).

Member: N-acylneuraminate cytidylyltransferase (EC 2.7.7.43). Genes: Cmas (BOMGAR_R14187, A0A7L1MLT5)
  an N-acylneuraminate + CTP = a CMP-N-acyl-beta-neuraminate + diphosphate [RHEA:11344]
